L-phenylalanine degradation in Heterobasidion irregulare TC 32-1

Class: Amino-acid degradation. Proteins placed by automatic annotation (unreviewed entries).

Other members. Genes: hmga1 (HETIRDRAFT_157104, W4KCL3)
